Organism: Setaria viridis
Source: MapMan bin assignment (PLAZA 5.0)

Genes assigned to this bin (2):
- LOC117842424 (phosphopantetheine adenylyltransferase)
- LOC117844920 (phosphopantetheine adenylyltransferase 1)

MapMan bin: Coenzyme metabolism > coenzyme A biosynthesis > phosphopantetheine adenylyl transferase
Identifier: 7.4.5
Parent bin: Coenzyme metabolism > coenzyme A biosynthesis
